Sucrose metabolism in Atopostipes suicloacalis DSM 15692

Class: Glycan biosynthesis. Proteins placed by automatic annotation (unreviewed entries).

Other members. Genes: SAMN02745249_01775 (A0A1M4YTG6)
